Xylan degradation in Ascochyta lentis

Class: Glycan degradation. Proteins placed by automatic annotation (unreviewed entries).

Other members. Genes: EKO04_010356 (A0A8H7IVK6), EKO04_011541 (A0A8H7IW75), EKO04_007256 (A0A8H7IXZ2), EKO04_004495 (A0A8H7J5P6)
